Acarbose and validamycin biosynthesis - Cronobacter universalis
KEGG pathway cui00525
Organism: Cronobacter universalis (Prokaryotes > Bacteria > Enterobacteria > Cronobacter)
Derived from the reference map by orthology, which does not show that the pathway is active here.
Class: Metabolism > Biosynthesis of other secondary metabolites

Reactions
* D-Glucose 1-phosphate => dTDP-glucose. dTTP + D-Glucose 1-phosphate <=> Diphosphate + dTDP-glucose (R02328, EC 2.7.7.24). Catalysed by glucose-1-phosphate thymidylyltransferase: AFK65_00935.
* dTDP-glucose => dTDP-4-oxo-6-deoxy-D-glucose. dTDP-glucose <=> dTDP-4-oxo-6-deoxy-D-glucose + H2O (R06513, EC 4.2.1.46). Catalysed by dTDP-glucose 4,6-dehydratase: AFK65_00930.

Compounds on the reference map, across all species
D-Glucose 1-phosphate; dTDP-glucose; dTDP-4-amino-4,6-dideoxy-D-glucose; Acarbose; dTDP-4-oxo-6-deoxy-D-glucose; Validamycin A; 2-epi-5-epi-Valiolone; 2-epi-5-epi-Valiolone 7-phosphate; 5-epi-Valiolone 7-phosphate; 5-epi-Valiolone; 2-Keto-5-epi-valiolone; Valienone; Valienone 7-phosphate; Salbostatin; Cetoniacytone A; Validoxylamine A; alpha-D-Sedoheptulopyranose 7-phosphate; Acarbose 7IV-phosphate; 5-epi-Valiolol 7-phosphate; 1-epi-Valienol 7-phosphate; 1,7-Diphospho-1-epi-valienol; NDP-1-epi-valienol 7-phosphate; dTDP-acarviose-7-phosphate; 1-epi-Valienol 1-phosphate; NDP-1-epi-valienol; Salbostatin 6'-phosphate; Validamine 7-phosphate; Validone 7-phosphate; Validoxylamine A 7'-phosphate; 2-Amino-5-epi-valiolone; 2-Aminovalienone; Cetoniacytone B; Validamycin B; Valienol 1-phosphate; GDP-valienol; Valienol 7-phosphate

Related pathways
* Pentose phosphate pathway; Amino sugar and nucleotide sugar metabolism
